Organism: Aliiroseovarius crassostreae. Proteins placed by automatic annotation (unreviewed entries).

Sub-pathway: (R)-pantoate from 3-methyl-2-oxobutanoate
Step 1 of 2: 3-methyl-2-oxobutanoate hydroxymethyltransferase (EC 2.1.2.11). Genes: panB (AKJ29_16155, A0A0P7J773)
  (6R)-5,10-methylene-5,6,7,8-tetrahydrofolate + 3-methyl-2-oxobutanoate + H2O = 2-dehydropantoate + (6S)-5,6,7,8-tetrahydrofolate [RHEA:11824]

Sub-pathway: (R)-pantothenate from (R)-pantoate and beta-alanine
Step 1 of 1: pantoate--beta-alanine ligase (AMP-forming) (EC 6.3.2.1). Genes: panC (AKJ29_16160, A0A0P7JT64)
  (R)-pantoate + beta-alanine + ATP = (R)-pantothenate + AMP + diphosphate + H(+) [RHEA:10912]

Pathway: (R)-pantothenate biosynthesis (cofactor biosynthesis) in Aliiroseovarius crassostreae.
